Menaquinone biosynthesis in Sphaerotilus hippei

Class: Quinol/quinone metabolism. Proteins placed by automatic annotation (unreviewed entries).

Sub-pathway: menaquinol from 1,4-dihydroxy-2-naphthoate
Step 2 of 2: demethylmenaquinone methyltransferase (EC 2.1.1.163); 2-methoxy-6-polyprenyl-1,4-benzoquinol methylase (EC 2.1.1.201). Genes: ubiE (C7444_11513, A0A318GZ80)
  a 2-demethylmenaquinol + S-adenosyl-L-methionine = a menaquinol + S-adenosyl-L-homocysteine + H(+) [RHEA:42640]
  a 2-methoxy-6-(all-trans-polyprenyl)benzene-1,4-diol + S-adenosyl-L-methionine = a 5-methoxy-2-methyl-3-(all-trans-polyprenyl)benzene-1,4-diol + S-adenosyl-L-homocysteine + H(+) [RHEA:28286]
